CTP biosynthesis via de novo pathway in Planococcus halocryophilus

Class: Pyrimidine metabolism. Proteins placed by automatic annotation (unreviewed entries).

Sub-pathway: UDP from UMP (UMPK route)
Step 1 of 1: UMP kinase (EC 2.7.4.22). Genes: pyrH (BBI08_06700, A0A1C7DPK6)
  UMP + ATP = UDP + ADP [RHEA:24400]

Sub-pathway: CTP from UDP
Step 2 of 2: CTP synthase (glutamine hydrolyzing) (EC 6.3.4.2). Genes: pyrG (BBI08_09340, A0A1C7DR99)
  UTP + L-glutamine + ATP + H2O = CTP + L-glutamate + ADP + phosphate + 2 H(+) [RHEA:26426]
  UTP + NH4(+) + ATP = CTP + ADP + phosphate + 2 H(+) [RHEA:16597]
  L-glutamine + H2O = L-glutamate + NH4(+) [RHEA:15889]
